Organism: Planobispora rosea. Proteins placed by automatic annotation (unreviewed entries).

Sub-pathway: 1-deoxy-D-xylulose 5-phosphate from D-glyceraldehyde 3-phosphate and pyruvate
Step 1 of 1: 1-deoxy-D-xylulose-5-phosphate synthase (EC 2.2.1.7). Genes: dxs2 (Pro02_14040, A0A8J3WCL3)
  D-glyceraldehyde 3-phosphate + pyruvate + H(+) = 1-deoxy-D-xylulose 5-phosphate + CO2 [RHEA:12605]

Pathway: 1-deoxy-D-xylulose 5-phosphate biosynthesis (metabolic intermediate biosynthesis) in Planobispora rosea.
